A KEGG organism pathway
Organism: Anaerocellum danielii (Prokaryotes > Bacteria > other Bacillota > Anaerocellum)
The steps and any description are KEGG's general ones. This genome's genes are matched to them by orthology.

[Reactions]
- di-trans,poly-cis-Undecaprenyl diphosphate => di-trans,poly-cis-Undecaprenyl phosphate. di-trans,poly-cis-Undecaprenyl diphosphate + H2O <=> di-trans,poly-cis-Undecaprenyl phosphate + Orthophosphate (R05627, EC 3.6.1.27). Catalysed by undecaprenyl-diphosphatase: uppP (SOJ16_001832).
- N-Acetyl-alpha-D-glucosaminyl-diphospho-ditrans,octacis-undecaprenol + UDP-N-acetyl-D-mannosamine => N-Acetyl-beta-D-mannosaminyl-(1->4)-N-acetyl-alpha-D-glucosaminyl-diphospho-ditrans,octacis-undecaprenol. UDP-N-acetyl-D-mannosamine + N-Acetyl-alpha-D-glucosaminyl-diphospho-ditrans,octacis-undecaprenol <=> N-Acetyl-beta-D-mannosaminyl-(1->4)-N-acetyl-alpha-D-glucosaminyl-diphospho-ditrans,octacis-undecaprenol + UDP (R06129, EC 2.4.1.187). Catalysed by N-acetylglucosaminyldiphosphoundecaprenol N-acetyl-beta-D-mannosaminyltransferase: SOJ16_002396.
- UDP-D-glucose + 1,2-Diacyl-sn-glycerol => beta-Glc-DAG. UDP-D-glucose + 1,2-Diacyl-sn-glycerol <=> UDP + beta-Glc-DAG (R12898, EC 2.4.1.315). Catalysed by processive 1,2-diacylglycerol beta-glucosyltransferase: SOJ16_001794.
- UDP-D-glucose + beta-Glc-DAG => Glc2-DAG. UDP-D-glucose + beta-Glc-DAG <=> UDP + Glc2-DAG (R12899, EC 2.4.1.315). Catalysed by processive 1,2-diacylglycerol beta-glucosyltransferase: SOJ16_001794.

[Other genes on the map]
- SOJ16_001201: LCP family protein [K01005; EC 2.7.8.-]
- SOJ16_001209: LCP family protein [K01005; EC 2.7.8.-]

This pathway is Teichoic acid biosynthesis - Anaerocellum danielii.
KEGG pathway cdan00552
Class: Metabolism > Glycan biosynthesis and metabolism
